Gut microbiome atlas model msp_0417: Folate biosynthesis
Organism: unclassified Alistipes (metagenomic species pangenome msp_0417)
12 reactions.
The model file names no subsystems; reactions are grouped by the subsystem or pathway that their identifiers have in BiGG, VMH, KEGG or MetaCyc, so a group may be only a fragment of its pathway.

1. GTP 7,8-8,9-dihydrolase (rxn00302), EC 3.5.4.16
   H2O + GTP => Formamidopyrimidine nucleoside triphosphate  (cytosol)

2. Formamidopyrimidine nucleoside triphosphate 7,8-8,9-dihydrolase (rxn03419), EC 3.5.4.16
   H2O + Formamidopyrimidine nucleoside triphosphate <=> Formate + H+ + 2,5-Diaminopyrimidine nucleoside triphosphate  (cytosol)

3. GTP 7,8-8,9-dihydrolase (rxn03421), EC 3.5.4.16, 6.-.-.-
   2,5-Diaminopyrimidine nucleoside triphosphate <=> 2,5-Diamino-6-(5'-triphosphoryl-3',4'-trihydroxy-2'-oxopentyl)- amino-4-oxopyrimidine  (cytosol)

4. 2-Amino-4-hydroxy-6-(erythro-1,2,3-trihydroxypropyl) (rxn03174), EC 3.5.4.16
   2,5-Diamino-6-(5'-triphosphoryl-3',4'-trihydroxy-2'-oxopentyl)- amino-4-oxopyrimidine => H2O + 7,8-Dihydroneopterin 3'-triphosphate  (cytosol)

5. 2-Amino-4-hydroxy-6-(erythro-1,2,3-trihydroxypropyl) (rxn02986), EC 4.2.3.12
   7,8-Dihydroneopterin 3'-triphosphate <=> H+ + Triphosphate + 6-Pyruvoyltetrahydropterin  (cytosol)

6. 2-Amino-4-hydroxy-6-(erythro-1,2,3-trihydroxypropyl) (rxn03167), EC 3.1.3.1
   3 H2O + 7,8-Dihydroneopterin 3'-triphosphate => 3 Phosphate + 3 H+ + Dihydroneopterin  (cytosol)

7. 2-Amino-4-hydroxy-6-(D-erythro-1,2,3-trihydroxypropyl)-7,8- (rxn02504), EC 4.1.2.25
   Dihydroneopterin <=> Glycolaldehyde + 6-hydroxymethyl dihydropterin  (cytosol)

8. 2-Amino-4-hydroxy-6-hydroxymethyl-7,8-dihydropteridine:4- (rxn02200), EC 2.5.1.15
   ABEE + 6-hydroxymethyl dihydropterin => H2O + Dihydropteroate  (cytosol)

9. 7,8-dihydropteroate:L-glutamate ligase (ADP-forming) (rxn01603), EC 6.3.2.12, 6.3.2.17
   ATP + L-Glutamate + Dihydropteroate => ADP + Phosphate + H+ + Dihydrofolate  (cytosol)

10. ATP:2-amino-4-hydroxy-6-hydroxymethyl-7,8-dihydropteridine (rxn02503), EC 2.7.6.3
   ATP + 6-hydroxymethyl dihydropterin => AMP + 2-Amino-4-hydroxy-6-hydroxymethyl-7-8-dihydropteridinediphosphate  (cytosol)

11. 2-Amino-4-hydroxy-6-hydroxymethyl-7,8-dihydropteridine- (rxn02201), EC 2.5.1.15
   ABEE + 2-Amino-4-hydroxy-6-hydroxymethyl-7-8-dihydropteridinediphosphate => PPi + Dihydropteroate  (cytosol)

12. Tetrahydrofolate:L-glutamate gamma-ligase (ADP-forming) (rxn00689), EC 6.3.2.17
   ATP + L-Glutamate + Tetrahydrofolate => ADP + Phosphate + H+ + THF-L-glutamate  (cytosol)